# Homologous recombination - Saccharothrix sp. 6-C
KEGG pathway sacx03440
Organism: Saccharothrix sp. 6-C (Prokaryotes > Bacteria > Actinomycetota > Saccharothrix)
Genes are placed on KEGG's reference pathway by orthology. The organism may not use every step.
Only part of this genome's gene assignments is listed here.
Class: Genetic Information Processing > Replication and repair

[Genes]
* dnaB (IOD16_36300): replicative DNA helicase [K02314; EC 5.6.2.3]
* IOD16_04395: DNA primase [K02316; EC 2.7.7.101]
* polA (IOD16_27515): DNA polymerase I [K02335; EC 2.7.7.7]
* dnaE (IOD16_28455): DNA polymerase III subunit alpha [K02337; EC 2.7.7.7]
* dnaN (IOD16_36615): DNA polymerase III subunit beta [K02338; EC 2.7.7.7]
* dnaN (IOD16_38085): DNA polymerase III subunit beta [K02338; EC 2.7.7.7]
* IOD16_04000: DNA polymerase III subunit delta [K02340; EC 2.7.7.7]
* ruvB (IOD16_08180): holliday junction DNA helicase RuvB [K03551; EC 5.6.2.4]
* recA (IOD16_05210): recombination protein RecA [K03553]
* recO (IOD16_04260): DNA repair protein RecO (recombination protein O) [K03584]
* recF (IOD16_36625): DNA replication and repair protein RecF [K03629]
* recN (IOD16_26785): DNA repair protein RecN (Recombination protein N) [K03631]
* recG (IOD16_29725): ATP-dependent DNA helicase RecG [K03655; EC 5.6.2.4]
